Protein homeostasis > protein quality control > Hsp90 chaperone system
Triticum aestivum, MapMan bin assignment (PLAZA 5.0)

Identifier: 19.1.6
Parent bin: Protein homeostasis > protein quality control
Child terms with annotated genes: Protein homeostasis > protein quality control > Hsp90 chaperone system > chaperone (Hsp90) (18); Protein homeostasis > protein quality control > Hsp90 chaperone system > Hsp90-co-chaperone (P23) (10); Protein homeostasis > protein quality control > Hsp90 chaperone system > Hsp90-co-chaperone (SGT1) (2)

Protein homeostasis > protein quality control > Hsp90 chaperone system > chaperone (Hsp90) (18):
LOC123112359, LOC100682500, LOC123104065, LOC543244, LOC123151009, LOC543319, LOC123165837, LOC123119885, LOC123112287, LOC100125696, LOC100682482, LOC123160040, LOC123110868, LOC100682521, LOC123121884, LOC123149626, LOC123102697, LOC123121811

Protein homeostasis > protein quality control > Hsp90 chaperone system > Hsp90-co-chaperone (P23) (10):
LOC123087367, LOC123090563, LOC123094826, LOC123095609, LOC123106576, LOC123154835, LOC123156533, LOC123164393, LOC123180126, LOC123188261

Protein homeostasis > protein quality control > Hsp90 chaperone system > Hsp90-co-chaperone (SGT1) (2):
- LOC100049034 (protein SGT1 homolog)
- LOC123070173 (protein SGT1 homolog)
